RNA biosynthesis > RNA polymerase II-dependent transcription > transcription co-activation > TFIId complex > component TAF15
Marchantia polymorpha, MapMan bin assignment (MapMan store resource 538)

Identifier: 15.3.4.2.10
Parent bin: RNA biosynthesis > RNA polymerase II-dependent transcription > transcription co-activation > TFIId complex

Genes assigned to this bin (1):
- mapoly0154s0004
